L-valine biosynthesis in Atlantibacter hermannii NBRC 105704

Class: Amino-acid biosynthesis. Proteins placed by automatic annotation (unreviewed entries).

Sub-pathway: L-valine from pyruvate
Step 1 of 4: acetolactate synthase (EC 2.2.1.6). Genes: ilvI (EH105704_02_03290, H5UZZ2), ilvH (EH105704_02_03300, H5UZZ3), ilvN (EH105704_04_01760, H5V1S4), ilvB (EH105704_04_01770, H5V1S5), ilvG (EH105704_17_00710, H5V6L1)
  2 pyruvate + H(+) = (2S)-2-acetolactate + CO2 [RHEA:25249]
Step 2 of 4: ketol-acid reductoisomerase (NADP(+)) (EC 1.1.1.86); ketol-acid reductoisomerase [NAD(P)(+)] (EC 1.1.1.383). Genes: ilvC (EH105704_17_00640, H5V6K4)
  (2R)-2,3-dihydroxy-3-methylbutanoate + NADP(+) = (2S)-2-acetolactate + NADPH + H(+) [RHEA:22068]
  (2R,3R)-2,3-dihydroxy-3-methylpentanoate + NADP(+) = (S)-2-ethyl-2-hydroxy-3-oxobutanoate + NADPH + H(+) [RHEA:13493]
Step 3 of 4: dihydroxy-acid dehydratase (EC 4.2.1.9). Genes: ilvD (EH105704_17_00680, H5V6K8)
  (2R)-2,3-dihydroxy-3-methylbutanoate = 3-methyl-2-oxobutanoate + H2O [RHEA:24809]
  (2R,3R)-2,3-dihydroxy-3-methylpentanoate = (S)-3-methyl-2-oxopentanoate + H2O [RHEA:27694]
Step 4 of 4: branched-chain-amino-acid transaminase (EC 2.6.1.42). Genes: ilvE (EH105704_17_00690, H5V6K9)
  L-valine + 2-oxoglutarate = 3-methyl-2-oxobutanoate + L-glutamate [RHEA:24813]
  L-isoleucine + 2-oxoglutarate = (S)-3-methyl-2-oxopentanoate + L-glutamate [RHEA:24801]
  L-leucine + 2-oxoglutarate = 4-methyl-2-oxopentanoate + L-glutamate [RHEA:18321]
